A KEGG organism pathway
Organism: Fructilactobacillus vespulae (Prokaryotes > Bacteria > Bacilli > Fructilactobacillus)
The steps and any description are KEGG's general ones. This genome's genes are matched to them by orthology.
Only part of this genome's gene assignments is listed here.

[Genes]
  rpoD (R4B61_05970): RNA polymerase primary sigma factor [K03086]

This pathway is Flagellar assembly - Fructilactobacillus vespulae.
KEGG pathway fvs02040
Class: Cellular Processes > Cell motility
